Pathway: Vitamin digestion and absorption - Chrysemys picta (western painted turtle)
KEGG pathway cpic04977
Organism: Chrysemys picta (western painted turtle) (Eukaryotes > Animals > Reptiles > Testudines)
Genes are placed on KEGG's reference pathway by orthology. The organism may not use every step.
Class: Organismal Systems > Digestive system

Interactions and regulation (reference wiring, genes placed by orthology)
- Key: -> activation, -| inhibition, => induced expression, =| repressed expression, --- binding, -+- dissociation, ..> indirect effect, -/- lost interaction, ... state change.
- CUBN --- AMN
- Cyanocobalamin/Methylcobalamin/Cobamide coenzyme --- the complex of CBLIF + CUBN
- CBLIF --- Cyanocobalamin/Methylcobalamin/Cobamide coenzyme
- CBLIF -+- Cyanocobalamin/Methylcobalamin/Cobamide coenzyme
- Cyanocobalamin/Methylcobalamin/Cobamide coenzyme --- MMACHC
- TCN2 --- Cyanocobalamin/Methylcobalamin/Cobamide coenzyme
- Retinol --- RBP2

Genes
- LRAT (101949409): lecithin retinol acyltransferase [K00678; EC 2.3.1.135]
- BTD (101939105): biotinidase [K01435; EC 3.5.1.12]
- ABCC1 (101947628): ATP-binding cassette, subfamily C (CFTR/MRP), member 1 [K05665; EC 7.6.2.3]
- ABCD4 (101953341): lysosomal cobalamin transporter ABCD4 isoform X3 [K05678; EC 7.6.2.8]
- APOA1 (101934145): apolipoprotein A-I [K08757]
- 101938898: apolipoprotein A-I-like isoform X1 [K08760]
- SCARB1 (101936466): scavenger receptor class B member 1 isoform X3 [K13885]
- 101946199: pancreatic triacylglycerol lipase [K14073; EC 3.1.1.3]
- SLC5A6 (101933900): solute carrier family 5 (sodium-dependent multivitamin transporter), member 6 [K14386]
- APOB (101946026): apolipoprotein B-100 [K14462]
- FOLH1B (101934265): putative N-acetylated-alpha-linked acidic dipeptidase isoform X1 [K14592; EC 3.4.17.21]
- SLC19A1 (101946967): solute carrier family 19 (folate transporter), member 1 [K14609]
- SLC19A3 (101936127): solute carrier family 19 (thiamine transporter), member 2/3 [K14610]
- SLC19A2 (101936731): solute carrier family 19 (thiamine transporter), member 2/3 [K14610]
- 101933366: solute carrier family 23 (nucleobase transporter), member 1 [K14611]
- SLC23A1 (101951822): solute carrier family 23 (nucleobase transporter), member 1 [K14611]
- SLC46A1 (101933711): MFS transporter, PCFT/HCP family, solute carrier family 46 (folate transporter), member 1 [K14613]
- CBLIF (112059083): gastric intrinsic factor [K14615]
- CUBN (101951097): cubilin isoform X1 [K14616]
- LMBRD1 (101951818): LMBR1 domain-containing protein 1 [K14617]
- MMACHC (101952441): cyanocobalamin reductase (cyanide-eliminating) / alkylcobalamin dealkylase [K14618; EC 1.16.1.6, 2.5.1.151]
- TCN2 (101934919): transcobalamin-2 [K14619]
- SLC52A3 (101932274): riboflavin transporter 2 [K14620]
- 101950389: riboflavin transporter 2 [K14620]
- PLB1 (101947653): phospholipase B1, membrane-associated [K14621; EC 3.1.1.4, 3.1.1.5]
- RBP2 (101940891): retinol binding protein 2 [K14622]
- AMN (101950071): protein amnionless [K18259]
